Organism: Solanum tuberosum
Source: PotatoCyc table of 20230103 (computationally predicted pathway/genome database)

Reaction steps:
1. chorismate + L-glutamine => H+ + anthranilate + L-glutamate + pyruvate (EC 4.1.3.27)
   enzyme: anthranilate synthase, encoded by Soltu.DM.01G010620, Soltu.DM.06G003200, Soltu.DM.06G003320, Soltu.DM.06G003350, Soltu.DM.12G027510
2. anthranilate + 5-phospho-α-D-ribose 1-diphosphate => N-(5-phosphoribosyl)-anthranilate + diphosphate (EC 2.4.2.18)
   enzyme: anthranilate phosphoribosyl transferase, encoded by Soltu.DM.03G026550, Soltu.DM.04G014460, Soltu.DM.06G026690, Soltu.DM.12G016390
3. N-(5-phosphoribosyl)-anthranilate => 1-(2-carboxyphenylamino)-1-deoxy-D-ribulose 5-phosphate (EC 5.3.1.24)
   enzyme: phosphoribosylanthranilate isomerase, encoded by Soltu.DM.02G015920, Soltu.DM.06G009550
4. H+ + 1-(2-carboxyphenylamino)-1-deoxy-D-ribulose 5-phosphate => (1S,2R)-1-C-(indol-3-yl)glycerol 3-phosphate + CO2 + H2O (EC 4.1.1.48)
   enzyme: indole-3-glycerol phosphate synthase, encoded by Soltu.DM.03G025300
5. (1S,2R)-1-C-(indol-3-yl)glycerol 3-phosphate => indole + D-glyceraldehyde 3-phosphate (EC 4.1.2.8)
   enzyme: indoleglycerol phosphate aldolase, encoded by Soltu.DM.01G038030
   enzyme: indole-3-glycerol-phosphate lyase, encoded by Soltu.DM.07G025820, Soltu.DM.07G025860, Soltu.DM.10G000390, Soltu.DM.10G001550, Soltu.DM.12G004190
6. L-serine + indole => L-tryptophan + H2O (EC 4.2.1.122)
   enzyme: tryptophan synthase (indole-salvaging), encoded by Soltu.DM.01G038030, Soltu.DM.07G025820, Soltu.DM.07G025860, Soltu.DM.10G000390, Soltu.DM.10G001550, Soltu.DM.12G004190

Genes (18): Soltu.DM.01G010620, Soltu.DM.06G003200, Soltu.DM.06G003320, Soltu.DM.06G003350, Soltu.DM.12G027510, Soltu.DM.03G026550, Soltu.DM.04G014460, Soltu.DM.06G026690, Soltu.DM.12G016390, Soltu.DM.02G015920, Soltu.DM.06G009550, Soltu.DM.03G025300, Soltu.DM.01G038030, Soltu.DM.07G025820, Soltu.DM.07G025860, Soltu.DM.10G000390, Soltu.DM.10G001550, Soltu.DM.12G004190

This is the pathway L-tryptophan biosynthesis

Identifier: TRPSYN-PWY
Pathway class: L-tryptophan Biosynthesis
Linked pathways: L-serine -> L-serine biosynthesis I; L-glutamine -> L-glutamine biosynthesis I; 5-phospho-α-D-ribose 1-diphosphate -> PRPP biosynthesis
Evidence in the reference record: experimental

Summary (from the reference record of this pathway):
Tryptophan is an essential amino acid. It is synthesized by plants and microbes. The tryptophan biosynthesis pathway in plants is essentially the same as it occurs in microbes[PMID 7640526]. The primary role of the pathway in microbes is to supply tryptophan for protein biosynthesis. In contrast, plants also use the pathway to provide precursors for the synthesis of plant hormone auxin and plant secondary metabolites including glucosinolates and alkaloids. Like its counterpart in microbes, the plant enzyme, anthranilate synthase, catalyzing the first step of the pathway is feed-back regulated by the end product tryptophan[PMID 7972519]. Interestingly, naturally occurring feedback-insensitive anthranilate synthase has been reported in a few plants[PMID 9625706, 16989878]. Expression of the Arabidopsis anthranilate synthase genes is induced by wounding and pathogen infection[PMID 8400875]. The pathway occurs in the chloroplast[PMID 7890741].
